Pectobacterium sinaloense LFLA-215

Carbohydrate-active enzymes of this genome, by CAZy family (locus or protein name [GenBank protein]).
Taxonomy ID: 3419008
Lineage: cellular organisms; Bacteria; Pseudomonadati; Pseudomonadota; Gammaproteobacteria; Enterobacterales; Pectobacteriaceae; Pectobacterium
Glycoside Hydrolases (GH) in 47 proteins; GlycosylTransferases (GT) in 33 proteins; Polysaccharide Lyases (PL) in 14 proteins; Carbohydrate Esterases (CE) in 7 proteins; Carbohydrate-Binding Modules (CBM) in 13 proteins

GH1
  ACSJGL_18700 [XXR10837.1]
  ACSJGL_08170 [XXR12676.1]
  ACSJGL_18565 [XXR10813.1]
  ACSJGL_06185 [XXR12300.1]
  ACSJGL_11695 [XXR09569.1]
  ACSJGL_15330 [XXR10223.1]
  ACSJGL_01405 [XXR11452.1]
  ACSJGL_11220 [XXR09484.1]
  ACSJGL_14140 [XXR10012.1]
GH2
  ACSJGL_11550 [XXR09547.1]
GH3
  ACSJGL_10735 (BglX) [XXR09395.1]
  ACSJGL_02195 [XXR11593.1]
  ACSJGL_05970 (NagZ) [XXR12260.1]
GH4
  ACSJGL_03525 [XXR11824.1]
GH5+CBM3
  ACSJGL_06720 [XXR12394.1]
GH8
  ACSJGL_18845 (BcsZ) [XXR10865.1]
GH23
  ACSJGL_07380 [XXR12521.1]
  ACSJGL_03365 (MltF) [XXR11792.1]
  ACSJGL_10675 [XXR09384.1]
  ACSJGL_00515 (SltY) [XXR11287.1]
  ACSJGL_13745 (MltC) [XXR09941.1]
GH23+CBM50+CBM50
  ACSJGL_02925 (MltD) [XXR11720.1]
GH24
  ACSJGL_15140 [XXR10188.1]
GH28
  ACSJGL_04140 [XXR11936.1]
  ACSJGL_13310 [XXR09862.1]
  ACSJGL_01855 [XXR11536.1]
  ACSJGL_12855 [XXR09777.1]
GH31
  ACSJGL_06675 [XXR12386.1]
GH32
  ACSJGL_16115 [XXR10370.1]
GH33
  ACSJGL_01150 [XXR11405.1]
GH36
  ACSJGL_14855 [XXR10139.1]
GH42
  ACSJGL_06630 [XXR12377.1]
  ACSJGL_03815 [XXR11877.1]
GH43+CBM91
  ACSJGL_00785 [XXR11338.1]
  ACSJGL_14385 [XXR10050.1]
GH53
  ACSJGL_03820 [XXR11878.1]
GH53+CBM13
  ACSJGL_14155 [XXR10014.1]
GH73
  ACSJGL_05465 (FlgJ) [XXR12170.1]
GH77
  ACSJGL_19945 (MalQ) [XXR11062.1]
GH78
  ACSJGL_10840 [XXR09414.1]
GH102
  ACSJGL_13610 (MltA) [XXR09919.1]
GH103
  ACSJGL_13370 (MltB) [XXR09874.1]
GH105
  ACSJGL_01225 [XXR11419.1]
  ACSJGL_01820 [XXR11529.1]
GH186
  ACSJGL_05805 [XXR13117.1]
GT2
  ACSJGL_18855 (BcsA) [XXR10867.1]
  ACSJGL_17245 [XXR10571.1]
  ACSJGL_11800 (fragment) [XXR09587.1]
  ACSJGL_17270 [XXR10575.1]
  ACSJGL_03990 (ArnC) [XXR11911.1]
  ACSJGL_05810 (MdoH) [XXR12229.1]
  ACSJGL_17250 [XXR10572.1]
GT4
  ACSJGL_11790 [XXR09585.1]
  ACSJGL_17215 [XXR10565.1]
  ACSJGL_11770 [XXR09581.1]
GT5
  ACSJGL_19905 (GlgA) [XXR11054.1]
GT8
  ACSJGL_17220 (WaaO) [XXR10566.1]
GT9
  ACSJGL_17190 (RfaC) [XXR10560.1]
  ACSJGL_17210 (RfaQ) [XXR10564.1]
  ACSJGL_17185 (RfaF) [XXR10559.1]
GT19
  ACSJGL_13445 (LpxB) [XXR09886.1]
GT26
  ACSJGL_19645 (WecG) [XXR11007.1]
GT28
  ACSJGL_00930 (MurG) [XXR11366.1]
GT30
  ACSJGL_17260 (WaaA) [XXR10574.1]
GT35
  ACSJGL_19910 (GlgP) [XXR11055.1]
  ACSJGL_19940 (MalP) [XXR11061.1]
GT51
  ACSJGL_03075 (MrcB) [XXR11745.1]
  ACSJGL_01450 [XXR11460.1]
  ACSJGL_16345 (MtgA) [XXR10413.1]
  ACSJGL_20145 (MrcA) [XXR11100.1]
GT56
  ACSJGL_19635 [XXR11005.1]
GT81
  ACSJGL_08500 [XXR12737.1]
GT83
  ACSJGL_04005 (ArnT) [XXR11914.1]
GT119
  ACSJGL_12485 (MrdB) [XXR09707.1]
  ACSJGL_00925 (FtsW) [XXR11365.1]
GT120
  ACSJGL_19640 (WzyE) [XXR11006.1]
GT121
  ACSJGL_17195 [XXR10561.1]
GT130
  ACSJGL_11795 (fragment) [XXR09586.1]
PL1
  ACSJGL_04135 [XXR11935.1]
  ACSJGL_20295 (PelC) [XXR11128.1]
  ACSJGL_20290 (PelZ) [XXR11127.1]
  ACSJGL_20300 (PelA) [XXR11129.1]
  ACSJGL_11505 [XXR09539.1]
PL2
  ACSJGL_09160 (PelW) [XXR12856.1]
  ACSJGL_08020 [XXR12647.1]
PL3
  ACSJGL_13315 (PelI) [XXR09863.1]
  ACSJGL_07990 [XXR12641.1]
PL4
  ACSJGL_14475 [XXR10068.1]
PL9
  ACSJGL_18325 (PelX) [XXR10768.1]
  ACSJGL_09810 (PelN) [XXR12972.1]
PL22
  ACSJGL_09285 (OgL) [XXR12878.1]
PL38
  ACSJGL_16340 [XXR10412.1]
CE4
  ACSJGL_14595 (PuuE) [XXR10091.1]
CE8
  ACSJGL_03395 (PemA) [XXR11798.1]
  ACSJGL_17620 (PemB) [XXR10643.1]
CE9
  ACSJGL_12340 (NagA) [XXR13182.1]
CE11
  ACSJGL_00960 (LpxC) [XXR13058.1]
CE12
  ACSJGL_03400 (PaeY) [XXR11799.1]
CE12+CBM109
  ACSJGL_08190 [XXR12679.1]
CBM32
  ACSJGL_14980 [XXR10160.1]
CBM48+GH13
  ACSJGL_19890 (GlgB) [XXR11051.1]
  ACSJGL_19895 (GlgX) [XXR11052.1]
CBM50
  ACSJGL_01965 (NlpD) [XXR11556.1]
  ACSJGL_09535 (MepM) [XXR12924.1]
CBM50+CBM50
  ACSJGL_00310 (AmiB) [XXR11251.1]
CBM63
  ACSJGL_08330 [XXR12706.1]